Organism: Eucalyptus grandis
Source: MapMan bin assignment (PLAZA 5.0)

Genes assigned to this bin (1):
- LOC104422581 (alpha-mannosidase 2)

MapMan bin: Protein modification > glycosylation > N-linked glycosylation > complex N-glycan maturation > class-II alpha-mannosidase II
Identifier: 18.1.1.6.4
Parent bin: Protein modification > glycosylation > N-linked glycosylation > complex N-glycan maturation
